chlorophyll a biosynthesis I

Organism: Zea mays CML333
Source: MaizeGDB_E2P2_CML333 E2P2 pathway table (computationally predicted pathway/genome database)

Reactions in order:
1. 3,8-divinyl chlorophyllide a + NADPH + H+ => chlorophyllide a + NADP+ (EC 1.3.1.75; RXN-5286)
   enzyme: 3,8-divinyl protochlorophyllide a 8-vinyl-reductase (NADPH), encoded by Zm00026ab016960, Zm00026ab229810
2. chlorophyllide a + phytyl diphosphate + H+ => chlorophyll a + diphosphate (EC 2.5.1.62; RXN1F-66)
   enzyme: chlorophyll synthase, encoded by Zm00026ab289240

Genes (3): Zm00026ab016960, Zm00026ab229810, Zm00026ab289240

Identifier: PWY-5086
Pathway class: Chlorophyll a Biosynthesis
Linked pathways: chlorophyll a -> chlorophyll a degradation I; chlorophyllide a -> 3,8-divinyl-chlorophyllide a biosynthesis I (aerobic, light-dependent)
Evidence in the reference record: author statement, computational

Summary (from the reference record of this pathway):
General Information: chlorophyll a (Chla) and chlorophyll b (Chlb) are light harvesting pigments that function to capture photons and transfer them to the reaction centers. Chla and Chlb share the same structure except for the side chain at C-7 which is a methyl group in Chla and a formyl group in Chlb. Chla biosynthesis occurs via a number of routes including the esterification of chlorophyllide a with phytyl diphosphate (this pathway). chlorophyll a is found in all green plants, cyanobacteria, euglenozoa, and all photosynthetic algae. Enzyme Information: The enzyme responsible for the esterification reaction (chlorophyll synthase) was shown to prefer phytyl diphosphate to geranylgeranyl diphosphate as cosubstrate, and could perform the esterification reaction both with Chla and Chlb.
